One subsystem of EMBL GEMs Salinicoccus luteus DSM 17002, a genome-scale metabolic model of Salinicoccus luteus DSM 17002: 19 reactions and 18 genes.
The model file names no subsystems; reactions are grouped by the subsystem or pathway that their identifiers have in BiGG, VMH, KEGG or MetaCyc, so a group may be only a fragment of its pathway.

reaction | equation | compartment | EC | gene rule | PMID
3-deoxy-D-arabino-heptulosonate 7-phosphate synthetase | D-Erythrose 4-phosphate + H2O + Phosphoenolpyruvate → 2-Dehydro-3-deoxy-D-arabino-heptonate 7-phosphate + Phosphate | cytosol | 2.5.1.54 | WP_031544378.1 or WP_031546965.1 | -
3-dehydroquinate synthase | 2-Dehydro-3-deoxy-D-arabino-heptonate 7-phosphate → 3-Dehydroquinate + Phosphate | cytosol | 4.2.3.4 | WP_031544840.1 | -
3-dehydroquinate dehydratase, irreversible | 3-Dehydroquinate → 3-Dehydroshikimate + H2O | cytosol | 4.2.1.10 | WP_031547490.1 | -
Shikimate dehydrogenase | 3-Dehydroshikimate + H+ + Nicotinamide adenine dinucleotide phosphate - reduced ⇌ Nicotinamide adenine dinucleotide phosphate + Shikimate | cytosol | 1.1.1.282 | WP_031548968.1 | -
Shikimate kinase | ATP + Shikimate → ADP + H+ + Shikimate 5-phosphate | cytosol | 2.7.1.71 | WP_031544987.1 | -
3-phosphoshikimate 1-carboxyvinyltransferase | Phosphoenolpyruvate + Shikimate 5-phosphate ⇌ 5-O-(1-Carboxyvinyl)-3-phosphoshikimate + Phosphate | cytosol | 2.5.1.19 | WP_031544838.1 | -
Chorismate synthase | 5-O-(1-Carboxyvinyl)-3-phosphoshikimate → Chorismate + Phosphate | cytosol | 4.2.3.5 | WP_031544842.1 | -
Anthranilate synthase | Chorismate + L-Glutamine → Anthranilate + L-Glutamate + H+ + Pyruvate | cytosol | 4.1.3.27 | WP_031547358.1 or (WP_031544214.1 and WP_031544216.1) | -
Anthranilate phosphoribosyltransferase | Anthranilate + 5-Phospho-alpha-D-ribose 1-diphosphate → Diphosphate + N-(5-Phospho-D-ribosyl)anthranilate | cytosol | 2.4.2.18 | WP_031547358.1 | -
Phosphoribosylanthranilate isomerase (irreversible) | N-(5-Phospho-D-ribosyl)anthranilate → 1-(2-Carboxyphenylamino)-1-deoxy-D-ribulose 5-phosphate | cytosol | 5.3.1.24 | WP_031547355.1 | -
Indole-3-glycerol-phosphate synthase | 1-(2-Carboxyphenylamino)-1-deoxy-D-ribulose 5-phosphate + H+ → C'-(3-Indolyl)-glycerol 3-phosphate + CO2 + H2O | cytosol | 4.1.1.48 | WP_031547357.1 | -
Tryptophan synthase (indoleglycerol phosphate) | C'-(3-Indolyl)-glycerol 3-phosphate + L-Serine → Glyceraldehyde 3-phosphate + H2O + L-Tryptophan | cytosol | 4.2.1.20 | WP_031547351.1 and WP_031547353.1 | -
Tryptophan synthase (indoleglycerol phosphate) | C'-(3-Indolyl)-glycerol 3-phosphate → Glyceraldehyde 3-phosphate + Indole | cytosol | 4.2.1.20 | WP_031547351.1 | -
Tryptophan synthase (indole) | Indole + L-Serine → H2O + L-Tryptophan | cytosol | 4.2.1.20 | WP_031547353.1 | -
Phenylalanine transaminase | 2-Oxoglutarate + L-Phenylalanine ⇌ L-Glutamate + Phenylpyruvate | cytosol | 2.6.1.9 | WP_037341722.1 | -
Tyrosine transaminase | 2-Oxoglutarate + L-Tyrosine ⇌ 3-(4-Hydroxyphenyl)pyruvate + L-Glutamate | cytosol | 2.6.1.1, 2.6.1.5, 2.6.1.57 | WP_037341722.1 | -
Chorismate mutase | Chorismate → Prephenate | cytosol | 5.4.99.5 | WP_031544378.1 or WP_031546135.1 or WP_031546965.1 | -
Prephenate dehydrogenase | Nicotinamide adenine dinucleotide + Prephenate → 3-(4-Hydroxyphenyl)pyruvate + CO2 + Nicotinamide adenine dinucleotide - reduced | cytosol | 1.3.1.12 | WP_031546963.1 | -
Prephenate dehydratase | H+ + Prephenate → CO2 + H2O + Phenylpyruvate | cytosol | 4.2.1.91 | WP_031546135.1 | -

Genes: WP_031547358.1, WP_031544214.1, WP_031544216.1, WP_031544378.1, WP_031546135.1, WP_031546965.1, WP_031544842.1, WP_031544840.1, WP_031547490.1, WP_031547357.1, WP_037341722.1, WP_031546963.1, WP_031547355.1, WP_031544838.1, WP_031548968.1, WP_031544987.1, WP_031547351.1, WP_031547353.1

Subsystem: Tyrosine, Tryptophan, and Phenylalanine Metabolism